Lipid metabolism > lipid degradation > phospholipase activities > phospholipase D activities > phospholipase D (PLD-zeta)
Dioscorea dumetorum, MapMan bin assignment (PLAZA 5.0)

Identifier: 5.7.2.4.5
Parent bin: Lipid metabolism > lipid degradation > phospholipase activities > phospholipase D activities

Genes assigned to this bin (5):
DDU526G0103 DDU272G0215 DDU855G0032 DDU241G0012 DDU240G0016
